Organism: Desulfosporosinus acididurans. Proteins placed by automatic annotation (unreviewed entries).

Sub-pathway: phenylpyruvate from prephenate
Step 1 of 1: prephenate dehydratase (EC 4.2.1.51). Genes: pheA_2 (DEAC_c22120, A0A0J1FQM2), pheA_1 (DEAC_c03520, A0A0J1FX32)
  prephenate + H(+) = 3-phenylpyruvate + CO2 + H2O [RHEA:21648]

Pathway: L-phenylalanine biosynthesis (amino-acid biosynthesis) in Desulfosporosinus acididurans.
